Clusters of the STRING functional association network
Organism: Glycine max
Each line gives the genes, then the name.

LOC100794761, I1JAY8_SOYBN, I1JK09_SOYBN, CYP94D24, I1KA21_SOYBN, I1L142_SOYBN, I1L6Z9_SOYBN, I1L806_SOYBN, I1LEE5_SOYBN, I1LFP5_SOYBN, I1MGT7_SOYBN, I1N383_SOYBN, I1NG28_SOYBN, K7L1C2_SOYBN, K7LX04_SOYBN, CYP71D10, ITRB_SOYBN, KTI2 -> EGF-like calcium-binding, conserved site, and Serine protease inhibitor
I1JAY8_SOYBN, I1JK09_SOYBN, CYP94D24, I1KA21_SOYBN, I1L6Z9_SOYBN, I1LEE5_SOYBN, I1LFP5_SOYBN, I1N383_SOYBN, I1NG28_SOYBN, K7L1C2_SOYBN, K7LX04_SOYBN, CYP71D10, KTI2 -> Complement Clr-like EGF domain, and EGF domain, unclasssified subfamily
I1L6Z9_SOYBN, I1NG28_SOYBN, K7L1C2_SOYBN, K7LX04_SOYBN, CYP71D10 -> Complement Clr-like EGF domain, and EGF domain, unclasssified subfamily
A0A0R0FLB4, LOC100784412, I1KQH1_SOYBN, I1MQJ9_SOYBN, K7MXQ6_SOYBN -> Translation release factor complex
I1JK09_SOYBN, CYP94D24, I1KA21_SOYBN, I1LEE5_SOYBN, KTI2 -> Mixed, incl. Complement Clr-like EGF domain, and EGF domain, unclasssified subfamily
CSPL5_SOYBN, CSPL4_SOYBN, I1KCR5_SOYBN, RUAP_SOYBN, FG2-2 -> Casparian strip membrane protein, and Glycosyl hydrolases family 18
LOC100778261, LOC100789630, GmJ1, GMDIR22, I1JT26_SOYBN, I1KX48_SOYBN, I1L4T9_SOYBN, I1L712_SOYBN, I1L923_SOYBN, I1L925_SOYBN, I1L930_SOYBN, GMSNRK1, K7K1C5_SOYBN, K7L993_SOYBN, K7LF03_SOYBN, K7LF04_SOYBN, K7LHP8_SOYBN, K7MH02_SOYBN, K7MIV6_SOYBN, K7MVP9_SOYBN -> Legume lectin, and Thaumatin family
LOC100778261, LOC100789630, GmJ1, I1JT26_SOYBN, I1KX48_SOYBN, I1L4T9_SOYBN, I1L712_SOYBN, I1L923_SOYBN, I1L925_SOYBN, I1L930_SOYBN, K7K1C5_SOYBN, K7LF03_SOYBN, K7MIV6_SOYBN, K7MVP9_SOYBN -> Mixed, incl. Legume lectin, and Regulation of isopentenyl diphosphate biosynthetic process, methylerythritol 4-phosphate pathway
LOC100778261, LOC100789630, I1JT26_SOYBN, I1KX48_SOYBN, I1L4T9_SOYBN, I1L712_SOYBN, I1L923_SOYBN, K7MIV6_SOYBN -> Legume lectin, and Soybean trypsin inhibitor (Kunitz) family of protease inhibitors
GmJ1, I1L925_SOYBN, I1L930_SOYBN, K7K1C5_SOYBN, K7LF03_SOYBN, K7MVP9_SOYBN -> Mixed, incl. Regulation of isopentenyl diphosphate biosynthetic process, methylerythritol 4-phosphate pathway, and Legume-like lectin family
A0A0R0E9Y9, N2, LOC100797842, R1, L1, C6ZS00_SOYBN, I1J7Y5_SOYBN, I1JIR8_SOYBN, I1JY56_SOYBN, I1KAB7_SOYBN, I1KNG0_SOYBN, I1LAZ3_SOYBN, I1LJD0_SOYBN, I1M798_SOYBN, I1N0U3_SOYBN, I1N1N8_SOYBN, I1N3F4_SOYBN, WIN-2, I1NEU4_SOYBN, K7KGI6_SOYBN, K7M4T1_SOYBN, K7MGK3_SOYBN, BMY1-2, CP3 -> Mixed, incl. Cystatin, and Saposin-like type B, region 1
A0A0R0E9Y9, N2, R1, I1JIR8_SOYBN, I1KNG0_SOYBN, I1LAZ3_SOYBN, I1LJD0_SOYBN, I1M798_SOYBN, WIN-2, I1NEU4_SOYBN, K7KGI6_SOYBN, K7M4T1_SOYBN, CP3 -> Mixed, incl. Phytepsin, and Cystatin-related, plant
A0A0R0E9Y9, N2, I1LAZ3_SOYBN, K7M4T1_SOYBN, CP3 -> Cystatin-related, plant, and Saposin-like type B, region 1
LOC100797842, L1, C6ZS00_SOYBN, I1J7Y5_SOYBN, I1JY56_SOYBN, I1KAB7_SOYBN, I1N0U3_SOYBN, I1N1N8_SOYBN, I1N3F4_SOYBN, K7MGK3_SOYBN, BMY1-2 -> Mixed, incl. Cystatin, and Peptide hormone binding
LOC100797842, I1J7Y5_SOYBN, I1N0U3_SOYBN, I1N1N8_SOYBN, I1N3F4_SOYBN, K7MGK3_SOYBN -> Mixed, incl. Cystatin, and N6-(Delta2-isopentenyl)-adenosine 5-monophosphate phosphoribohydrolase activity
L1, C6ZS00_SOYBN, I1JY56_SOYBN, I1KAB7_SOYBN, BMY1-2 -> Mixed, incl. Peptide hormone binding, and Protein disulphide isomerase
LOC100306179, A0A0R0F382, A0A0R0GTF6, LOC100777650, LOC100791601, LOC100795629, LOC100786137, LOC100787570, C6SVK3_SOYBN, C6SXH5_SOYBN, C6T3S9_SOYBN, C6TA62_SOYBN, C6TC38_SOYBN, C6TGL4_SOYBN, I1J6R9_SOYBN, I1JDY3_SOYBN, I1JY06_SOYBN, I1K510_SOYBN, I1K8Y7_SOYBN, I1KBK8_SOYBN, I1KF52_SOYBN, I1KLE7_SOYBN, I1KNV8_SOYBN, I1LPI7_SOYBN, I1LRY3_SOYBN, I1LU92_SOYBN, I1M410_SOYBN, I1M5P5_SOYBN, I1MCJ7_SOYBN, I1MCJ9_SOYBN, I1MEC0_SOYBN, I1MLJ3_SOYBN, I1ND59_SOYBN, I1NGQ6_SOYBN, K7KIL7_SOYBN, K7LDX5_SOYBN, K7LW13_SOYBN, K7M2R4_SOYBN, K7MIL2_SOYBN, K7MMY1_SOYBN, SDLCA_SOYBN -> Mixed, incl. SCAMP family, and Cytochrome b561/Cytochrome b reductase 1-like
LOC100306179, A0A0R0F382, A0A0R0GTF6, LOC100777650, LOC100791601, LOC100795629, LOC100786137, LOC100787570, C6SXH5_SOYBN, C6T3S9_SOYBN, C6TA62_SOYBN, I1J6R9_SOYBN, I1JDY3_SOYBN, I1JY06_SOYBN, I1K510_SOYBN, I1K8Y7_SOYBN, I1KBK8_SOYBN, I1KF52_SOYBN, I1KLE7_SOYBN, I1KNV8_SOYBN, I1LPI7_SOYBN, I1LRY3_SOYBN, I1M5P5_SOYBN, I1MCJ7_SOYBN, I1MCJ9_SOYBN, I1MEC0_SOYBN, I1MLJ3_SOYBN, I1ND59_SOYBN, I1NGQ6_SOYBN, K7KIL7_SOYBN, K7LDX5_SOYBN, K7LW13_SOYBN, K7M2R4_SOYBN, K7MIL2_SOYBN, K7MMY1_SOYBN, SDLCA_SOYBN -> Mixed, incl. SCAMP family, and Cytochrome b561/Cytochrome b reductase 1-like
LOC100306179, A0A0R0F382, LOC100777650, LOC100791601, LOC100787570, C6SXH5_SOYBN, C6T3S9_SOYBN, I1J6R9_SOYBN, I1JDY3_SOYBN, I1JY06_SOYBN, I1K510_SOYBN, I1K8Y7_SOYBN, I1KBK8_SOYBN, I1KNV8_SOYBN, I1M5P5_SOYBN, I1MCJ7_SOYBN, I1MCJ9_SOYBN, I1ND59_SOYBN, I1NGQ6_SOYBN, K7KIL7_SOYBN, K7LDX5_SOYBN, K7MIL2_SOYBN, K7MMY1_SOYBN -> Cytochrome b561/Cytochrome b reductase 1-like, and ATP-binding cassette transporter, PDR-like subfamily G, domain 2
LOC100306179, LOC100777650, LOC100787570, C6T3S9_SOYBN, I1J6R9_SOYBN, I1JY06_SOYBN, I1K510_SOYBN, I1K8Y7_SOYBN, I1KBK8_SOYBN, I1MCJ7_SOYBN, I1MCJ9_SOYBN, I1ND59_SOYBN, I1NGQ6_SOYBN, K7KIL7_SOYBN, K7LDX5_SOYBN, K7MIL2_SOYBN, K7MMY1_SOYBN -> Cytochrome b561/Cytochrome b reductase 1-like, and ATP-binding cassette transporter, PDR-like subfamily G, domain 2
LOC100306179, LOC100787570, C6T3S9_SOYBN, I1J6R9_SOYBN, I1JY06_SOYBN, I1K510_SOYBN, I1K8Y7_SOYBN, I1MCJ7_SOYBN, I1MCJ9_SOYBN, K7LDX5_SOYBN, K7MIL2_SOYBN -> Cytochrome b561/Cytochrome b reductase 1-like, and ATP-binding cassette transporter, PDR-like subfamily G, domain 1
LOC100306179, LOC100787570, I1JY06_SOYBN, I1MCJ7_SOYBN, I1MCJ9_SOYBN, K7MIL2_SOYBN -> Cytochrome b561/Cytochrome b reductase 1-like, and ATP-binding cassette transporter, PDR-like subfamily G, domain 1
C6T3S9_SOYBN, I1J6R9_SOYBN, I1K510_SOYBN, I1K8Y7_SOYBN, K7LDX5_SOYBN -> Cytochrome b561/Cytochrome b reductase 1-like, and ATP-binding cassette transporter, PDR-like subfamily G, domain 1
A0A0R0EUG7, C6T244_SOYBN, I1JKQ0_SOYBN, I1JVJ7_SOYBN, I1K2S5_SOYBN -> Mixed, incl. 2-methylguanosine metabolic process, and Multifunctional methyltransferase subunit Trm112
LOC100777650, I1KBK8_SOYBN, I1ND59_SOYBN, I1NGQ6_SOYBN, K7KIL7_SOYBN, K7MMY1_SOYBN -> Cytochrome b561/Cytochrome b reductase 1-like, and ATP-binding cassette transporter, PDR-like subfamily G, domain 2
A0A0R0F382, LOC100791601, C6SXH5_SOYBN, I1JDY3_SOYBN, I1KNV8_SOYBN, I1M5P5_SOYBN -> Cytochrome b561/Cytochrome b reductase 1-like, and ABC-transporter, N-terminal domain
A0A0R0GTF6, LOC100795629, LOC100786137, C6TA62_SOYBN, I1KF52_SOYBN, I1LPI7_SOYBN, I1LRY3_SOYBN, I1MEC0_SOYBN, I1MLJ3_SOYBN, K7LW13_SOYBN, K7M2R4_SOYBN, SDLCA_SOYBN -> SCAMP family, and Uridine kinase-like
LOC100795629, LOC100786137, C6TA62_SOYBN, I1MEC0_SOYBN, K7LW13_SOYBN, K7M2R4_SOYBN, SDLCA_SOYBN -> SCAMP family, and Methyltransferase domain
C6SVK3_SOYBN, C6TC38_SOYBN, C6TGL4_SOYBN, I1LU92_SOYBN, I1M410_SOYBN -> Uncharacterized protein Os04g0629400-like, and PITH domain
A0A0R0F256, A0A0R0I920, A0A0R0IEH2, LOC100794303, A0A0R0JZA3, A0A0R0KPT5, LOC100807200, A0A368UGG2, Cor2, C6SYA0_SOYBN, I1JPL8_SOYBN, I1JVX0_SOYBN, I1JYY2_SOYBN, I1K6X6_SOYBN, I1KBV2_SOYBN, I1KC11_SOYBN, I1KCP6_SOYBN, I1KEA0_SOYBN, I1KEA1_SOYBN, I1KHH2_SOYBN, I1KHH3_SOYBN, I1KMR6_SOYBN, I1KN05_SOYBN, I1KP14_SOYBN, I1KWT3_SOYBN, I1L1V1_SOYBN, I1L8V1_SOYBN, I1LF96_SOYBN, I1LL17_SOYBN, I1LR34_SOYBN, I1LWX8_SOYBN, I1LZ40_SOYBN, I1M0I3_SOYBN, I1MGF2_SOYBN, I1MK58_SOYBN, I1MLU7_SOYBN, I1MRQ4_SOYBN, I1N577_SOYBN, I1N6H9_SOYBN, I1NA88_SOYBN, I1NBK5_SOYBN, I1NCT6_SOYBN, K7KEJ7_SOYBN, K7KHE0_SOYBN, K7KKS2_SOYBN, K7KQP3_SOYBN, K7LKF5_SOYBN, K7LUC0_SOYBN, K7MC78_SOYBN, K7MC79_SOYBN, K7MKK7_SOYBN, K7MZS1_SOYBN -> Mixed, incl. GDSL esterase/lipase GLIP1-5/GLL25, and LOG2-like, modified RING finger, C3HC5-type
A0A0R0F256, A0A0R0I920, A0A0R0IEH2, LOC100794303, A0A0R0JZA3, A0A0R0KPT5, LOC100807200, A0A368UGG2, C6SYA0_SOYBN, I1JPL8_SOYBN, I1JVX0_SOYBN, I1JYY2_SOYBN, I1KBV2_SOYBN, I1KC11_SOYBN, I1KEA0_SOYBN, I1KEA1_SOYBN, I1KHH2_SOYBN, I1KHH3_SOYBN, I1KMR6_SOYBN, I1KP14_SOYBN, I1KWT3_SOYBN, I1L1V1_SOYBN, I1L8V1_SOYBN, I1LF96_SOYBN, I1LL17_SOYBN, I1LR34_SOYBN, I1LWX8_SOYBN, I1LZ40_SOYBN, I1M0I3_SOYBN, I1MGF2_SOYBN, I1MK58_SOYBN, I1MLU7_SOYBN, I1MRQ4_SOYBN, I1N577_SOYBN, I1NA88_SOYBN, I1NBK5_SOYBN, I1NCT6_SOYBN, K7KEJ7_SOYBN, K7LKF5_SOYBN, K7LUC0_SOYBN, K7MC78_SOYBN, K7MC79_SOYBN, K7MKK7_SOYBN, K7MZS1_SOYBN -> Mixed, incl. GDSL esterase/lipase GLIP1-5/GLL25, and LOG2-like, modified RING finger, C3HC5-type
A0A0R0IEH2, LOC100794303, A0A0R0JZA3, LOC100807200, A0A368UGG2, C6SYA0_SOYBN, I1JPL8_SOYBN, I1JVX0_SOYBN, I1JYY2_SOYBN, I1KBV2_SOYBN, I1KC11_SOYBN, I1KP14_SOYBN, I1L8V1_SOYBN, I1LF96_SOYBN, I1LR34_SOYBN, I1LWX8_SOYBN, I1LZ40_SOYBN, I1M0I3_SOYBN, I1MLU7_SOYBN, I1N577_SOYBN, I1NA88_SOYBN, K7KEJ7_SOYBN, K7LKF5_SOYBN, K7LUC0_SOYBN, K7MKK7_SOYBN -> Mixed, incl. LOG2-like, modified RING finger, C3HC5-type, and SET and RING finger associated domain. Domain of unknown function in SET domain containing proteins and in Deinococcus radiodurans DRA1533.
LOC100794303, A0A368UGG2, I1JVX0_SOYBN, I1JYY2_SOYBN, I1KBV2_SOYBN, I1KP14_SOYBN, I1LWX8_SOYBN, I1MLU7_SOYBN, K7KEJ7_SOYBN, K7LUC0_SOYBN, K7MKK7_SOYBN -> Mixed, incl. RISC complex, and SET and RING finger associated domain. Domain of unknown function in SET domain containing proteins and in Deinococcus radiodurans DRA1533.
LOC100794303, A0A368UGG2, I1KBV2_SOYBN, I1LWX8_SOYBN, I1MLU7_SOYBN -> Mixed, incl. RISC complex, and SET and RING finger associated domain. Domain of unknown function in SET domain containing proteins and in Deinococcus radiodurans DRA1533.
A0A0R0IEH2, A0A0R0JZA3, LOC100807200, C6SYA0_SOYBN, I1JPL8_SOYBN, I1KC11_SOYBN, I1L8V1_SOYBN, I1LZ40_SOYBN, I1N577_SOYBN, I1NA88_SOYBN, K7LKF5_SOYBN -> Mixed, incl. LOG2-like, modified RING finger, C3HC5-type, and Kelch motif
A0A0R0IEH2, LOC100807200, I1KC11_SOYBN, I1L8V1_SOYBN, I1LZ40_SOYBN, K7LKF5_SOYBN -> LOG2-like, modified RING finger, C3HC5-type, and Kelch motif
A0A0R0F256, A0A0R0I920, A0A0R0KPT5, I1KEA0_SOYBN, I1KEA1_SOYBN, I1KHH2_SOYBN, I1KHH3_SOYBN, I1KMR6_SOYBN, I1KWT3_SOYBN, I1L1V1_SOYBN, I1MGF2_SOYBN, I1MK58_SOYBN, I1MRQ4_SOYBN, I1NBK5_SOYBN, I1NCT6_SOYBN, K7MC78_SOYBN, K7MC79_SOYBN, K7MZS1_SOYBN -> GDSL esterase/lipase GLIP1-5/GLL25, and glyceraldehyde-3-phosphate dehydrogenase (NAD+) (non-phosphorylating) activity
I1KEA0_SOYBN, I1KEA1_SOYBN, I1KMR6_SOYBN, I1KWT3_SOYBN, I1L1V1_SOYBN, I1MGF2_SOYBN, I1MRQ4_SOYBN, K7MC78_SOYBN, K7MC79_SOYBN -> GDSL esterase/lipase GLIP1-5/GLL25, and glyceraldehyde-3-phosphate dehydrogenase (NAD+) (non-phosphorylating) activity
A0A0R0F256, A0A0R0I920, I1KHH3_SOYBN, I1MK58_SOYBN, K7MZS1_SOYBN -> GDSL esterase/lipase GLIP1-5/GLL25, and Mannan endo-1,4-beta-mannosidase-like
Cor2, I1K6X6_SOYBN, I1KN05_SOYBN, I1N6H9_SOYBN, K7KHE0_SOYBN, K7KQP3_SOYBN -> Mixed, incl. RPA-interacting protein, and Uncharacterized protein At4g06598-like
